FAD biosynthesis in Azomonas agilis

Class: Cofactor biosynthesis. Proteins placed by automatic annotation (unreviewed entries).

Sub-pathway: FAD from FMN
Step 1 of 1: FAD synthase (EC 2.7.7.2); riboflavin kinase (EC 2.7.1.26). Genes: LX59_02892 (A0A562HZ72)
  FMN + ATP + H(+) = FAD + diphosphate [RHEA:17237]
  riboflavin + ATP = FMN + ADP + H(+) [RHEA:14357]
